Glutathione metabolism - Clostridium perfringens ATCC 13124
KEGG pathway cpf00480
Organism: Clostridium perfringens ATCC 13124 (Prokaryotes > Bacteria > Clostridia > Clostridium)
Derived from the reference map by orthology, which does not show that the pathway is active here.
Class: Metabolism > Metabolism of other amino acids

Glutathione biosynthesis, glutamate => glutathione (module M00118, partly present):
1. L-Glutamate => gamma-L-Glutamyl-L-cysteine. ATP + L-Glutamate + L-Cysteine <=> ADP + Orthophosphate + gamma-L-Glutamyl-L-cysteine (R00894, EC 6.3.2.2). Catalysed by glutamate---cysteine ligase: gshAB (CPF_1825).
2. gamma-L-Glutamyl-L-cysteine => Glutathione. ATP + gamma-L-Glutamyl-L-cysteine + Glycine <=> ADP + Orthophosphate + Glutathione (R00497, EC 6.3.2.3). Catalysed by glutamate---cysteine ligase / glutathione synthase: gshAB.

Further reactions:
* Glutathione => Glutathione disulfide. Hydrogen peroxide + 2 Glutathione <=> Glutathione disulfide + 2 H2O (R00274, EC 1.11.1.9). Catalysed by glutathione peroxidase: CPF_0904, CPF_1198.
* Cys-Gly => Glycine + L-Cysteine. Cys-Gly + H2O <=> L-Cysteine + Glycine (R00899, EC 3.4.11.1, 3.4.13.-). Catalysed by leucyl aminopeptidase: CPF_2824; dipeptidase D: pepD (CPF_2403), pepD (CPF_2512).
* R-S-Cysteinylglycine => S-Substituted L-cysteine + Glycine. R-S-Cysteinylglycine + H2O <=> S-Substituted L-cysteine + Glycine (R04951, EC 3.4.11.1, 3.4.13.-). Catalysed by leucyl aminopeptidase: CPF_2824; dipeptidase D: pepD.
* Putrescine => Spermidine. S-Adenosylmethioninamine + Putrescine <=> 5'-Methylthioadenosine + Spermidine (R01920, EC 2.5.1.16). Catalysed by spermidine synthase: speE (CPF_0529).
* Cadaverine => Aminopropylcadaverine. S-Adenosylmethioninamine + Cadaverine <=> 5'-Methylthioadenosine + Aminopropylcadaverine (R08359, EC 2.5.1.16). Catalysed by spermidine synthase: speE.

Other genes on the map:
* [EC:3.4.13.-]
